L-histidine biosynthesis in Cohnella lubricantis

Class: Amino-acid biosynthesis. Proteins placed by automatic annotation (unreviewed entries).

Sub-pathway: L-histidine from 5-phospho-alpha-D-ribose 1-diphosphate
Step 1 of 9: ATP phosphoribosyltransferase (EC 2.4.2.17). Genes: hisG (H4Q31_18870, A0A841TG67)
  1-(5-phospho-beta-D-ribosyl)-ATP + diphosphate = 5-phospho-alpha-D-ribose 1-diphosphate + ATP [RHEA:18473]
Step 3 of 9: phosphoribosyl-AMP cyclohydrolase (EC 3.5.4.19); phosphoribosyl-ATP diphosphatase (EC 3.6.1.31). Genes: hisI (H4Q31_18840, A0A841TJG9)
  1-(5-phospho-beta-D-ribosyl)-5'-AMP + H2O = 1-(5-phospho-beta-D-ribosyl)-5-[(5-phospho-beta-D-ribosylamino)methylideneamino]imidazole-4-carboxamide [RHEA:20049]
  1-(5-phospho-beta-D-ribosyl)-ATP + H2O = 1-(5-phospho-beta-D-ribosyl)-5'-AMP + diphosphate + H(+) [RHEA:22828]
Step 5 of 9: imidazole glycerol-phosphate synthase (EC 4.3.2.10). Genes: hisF (H4Q31_18845, A0A841TLC4)
  5-[(5-phospho-1-deoxy-D-ribulos-1-ylimino)methylamino]-1-(5-phospho-beta-D-ribosyl)imidazole-4-carboxamide + L-glutamine = D-erythro-1-(imidazol-4-yl)glycerol 3-phosphate + 5-amino-1-(5-phospho-beta-D-ribosyl)imidazole-4-carboxamide + L-glutamate + H(+) [RHEA:24793]
Step 5 of 9: imidazole glycerol-phosphate synthase (EC 4.3.2.10); glutaminase (EC 3.5.1.2). Genes: hisH (H4Q31_18855, A0A841TD17)
  5-[(5-phospho-1-deoxy-D-ribulos-1-ylimino)methylamino]-1-(5-phospho-beta-D-ribosyl)imidazole-4-carboxamide + L-glutamine = D-erythro-1-(imidazol-4-yl)glycerol 3-phosphate + 5-amino-1-(5-phospho-beta-D-ribosyl)imidazole-4-carboxamide + L-glutamate + H(+) [RHEA:24793]
  L-glutamine + H2O = L-glutamate + NH4(+) [RHEA:15889]
Step 6 of 9: imidazoleglycerol-phosphate dehydratase (EC 4.2.1.19). Genes: hisB (H4Q31_18860, A0A841TDI3)
  D-erythro-1-(imidazol-4-yl)glycerol 3-phosphate = 3-(imidazol-4-yl)-2-oxopropyl phosphate + H2O [RHEA:11040]
Step 7 of 9: histidinol-phosphate transaminase (EC 2.6.1.9). Genes: hisC (H4Q31_10535, A0A841T8D5)
  L-histidinol phosphate + 2-oxoglutarate = 3-(imidazol-4-yl)-2-oxopropyl phosphate + L-glutamate [RHEA:23744]
Step 8 of 9: histidinol-phosphatase (EC 3.1.3.15). Genes: hisJ (H4Q31_04670, A0A841T974), H4Q31_17480 (A0A841TCQ0)
  L-histidinol phosphate + H2O = L-histidinol + phosphate [RHEA:14465]
Step 9 of 9: histidinol dehydrogenase (EC 1.1.1.23). Genes: hisD (H4Q31_18865, A0A841TGU8)
  L-histidinol + 2 NAD(+) + H2O = L-histidine + 2 NADH + 3 H(+) [RHEA:20641]

Not placed at a step:
Other members. Genes: hisZ (H4Q31_18875, A0A841TK92)
